Organism: Pseudomonas alkylphenolica. Proteins placed by automatic annotation (unreviewed entries).

Sub-pathway: L-seryl-tRNA(Sec) from L-serine and tRNA(Sec)
Step 1 of 1: serine--tRNA ligase (EC 6.1.1.11). Genes: serS (GPJ81_16965, A0A6I6H9P7)
  tRNA(Sec) + L-serine + ATP = L-seryl-tRNA(Sec) + AMP + diphosphate + H(+) [RHEA:42580]
  tRNA(Ser) + L-serine + ATP = L-seryl-tRNA(Ser) + AMP + diphosphate + H(+) [RHEA:12292]

Sub-pathway: selenocysteinyl-tRNA(Sec) from L-seryl-tRNA(Sec) (bacterial route)
Step 1 of 1: L-seryl-tRNA(Sec) selenium transferase (EC 2.9.1.1). Genes: selA (GPJ81_03395, A0A6I6H0Y4)
  L-seryl-tRNA(Sec) + selenophosphate + H(+) = L-selenocysteinyl-tRNA(Sec) + phosphate [RHEA:22728]

Pathway: selenocysteinyl-tRNA(Sec) biosynthesis (aminoacyl-trna biosynthesis) in Pseudomonas alkylphenolica.
